A KEGG organism pathway
Organism: Georgenia sp. TF02-10 (Prokaryotes > Bacteria > Actinomycetota > Georgenia)
Derived from the reference map by orthology, which does not show that the pathway is active here.
Only part of this genome's gene assignments is listed here.

[Reactions]
  Dolichyl phosphate D-mannose + [Protein]-L-serine => (Man)1 (Ser/Thr)1. Dolichyl phosphate D-mannose + [Protein]-L-serine <=> Dolichyl phosphate + G13027 (R07620, EC 2.4.1.109). Catalysed by dolichyl-phosphate-mannose-protein mannosyltransferase: MF406_04550.

This pathway is Mannose type O-glycan biosynthesis - Georgenia sp. TF02-10.
KEGG pathway gew00515
Class: Metabolism > Glycan biosynthesis and metabolism
